Zc3hav1
Organism: Rattus norvegicus (translated from human by orthology)
Evidence: text mining, prediction, high-throughput screens or automatic expansion of pathway diagrams; not curated as such by hand
Identifier: F7F0B1

Text-mined or predicted regulation:
- Cdk2 acts on Zc3hav1 [NetworKIN; PMID 17570479]
- Hck (Tyrosine-protein kinase HCK) acts on Zc3hav1 [NetworKIN; PMID 17570479]
- Mapk8 acts on Zc3hav1 [NetworKIN; PMID 17570479]
- Transcription factors without a cited paper, each regulates transcription of Zc3hav1: A0A8I5ZMQ8, A6KC47, E2f4, Egr1, Esr1, Fos, Foxa1, Mitf, Tal1, Zfp263 [PAZAR, DoRothEA confidence D]; A6JL80, E2f5, Etv1, Foxk2, Hes1, Irf9, Maf, Meis2, Nr4a1, Setdb1, Stat5b, Tfdp1, Zfp318, Zfp644, Znf24 [ReMap, DoRothEA confidence D]; Batf [ENCODE-proximal]; Ets1, Spi1 [ARACNe-GTEx, PAZAR, DoRothEA confidence D]; F7EYG9, Irf1 [ENCODE-proximal, HOCOMOCO, ReMap, DoRothEA confidence C]; Hnf4a [JASPAR, PAZAR, DoRothEA confidence C]; Irf2 [HOCOMOCO, ReMap, DoRothEA confidence C]